# RNA processing > mRNA silencing > transacting siRNA pathway

Organism: Panicum hallii
Source: MapMan bin assignment (PLAZA 5.0)

RNA processing > mRNA silencing > transacting siRNA pathway > ssRNA polymerase (RDR6) (3):
- Pahal.5G302400
- Pahal.6G069300
- Pahal.6G069400

RNA processing > mRNA silencing > transacting siRNA pathway > regulatory protein (CLSY3/4) (2):
- Pahal.1G329500
- Pahal.3G292900

RNA processing > mRNA silencing > transacting siRNA pathway > endoribonuclease (DCL4) (1):
- Pahal.7G215000

RNA processing > mRNA silencing > transacting siRNA pathway > DRB4-DRB7.1 dsRNA-binding regulator complex (3):
- Pahal.2G265300
- Pahal.5G140900
- Pahal.7G215000

Identifier: 16.9.1
Parent bin: RNA processing > mRNA silencing
Child terms with annotated genes: RNA processing > mRNA silencing > transacting siRNA pathway > ssRNA polymerase (RDR6) (3); RNA processing > mRNA silencing > transacting siRNA pathway > regulatory protein (CLSY3/4) (2); RNA processing > mRNA silencing > transacting siRNA pathway > endoribonuclease (DCL4) (1); RNA processing > mRNA silencing > transacting siRNA pathway > DRB4-DRB7.1 dsRNA-binding regulator complex (3)
